L-leucine biosynthesis in Marinobacter halophilus

Class: Amino-acid biosynthesis. Proteins placed by automatic annotation (unreviewed entries).

Sub-pathway: L-leucine from 3-methyl-2-oxobutanoate
Step 1 of 4: 2-isopropylmalate synthase (EC 2.3.3.13). Genes: leuA (C7H08_15785, A0A2T1K8V3), leuA (C7H08_12435, A0A2T1KBX5)
  3-methyl-2-oxobutanoate + acetyl-CoA + H2O = (2S)-2-isopropylmalate + CoA + H(+) [RHEA:21524]
Step 2 of 4: 3-isopropylmalate dehydratase (EC 4.2.1.33). Genes: leuC (C7H08_14915, A0A2T1K8D3), leuD (C7H08_14910, A0A2T1K9F5)
  (2R,3S)-3-isopropylmalate = (2S)-2-isopropylmalate [RHEA:32287]
Step 3 of 4: 3-isopropylmalate dehydrogenase (EC 1.1.1.85). Genes: leuB (C7H08_14905, A0A2T1KA31)
  (2R,3S)-3-isopropylmalate + NAD(+) = 4-methyl-2-oxopentanoate + CO2 + NADH [RHEA:32271]
Step 4 of 4: branched-chain-amino-acid transaminase (EC 2.6.1.42). Genes: ilvE (C7H08_05745, A0A2T1KG35)
  L-isoleucine + 2-oxoglutarate = (S)-3-methyl-2-oxopentanoate + L-glutamate [RHEA:24801]
  L-leucine + 2-oxoglutarate = 4-methyl-2-oxopentanoate + L-glutamate [RHEA:18321]
  L-valine + 2-oxoglutarate = 3-methyl-2-oxobutanoate + L-glutamate [RHEA:24813]
